Base excision repair - Kosakonia calanthes
KEGG pathway kca03410
Organism: Kosakonia calanthes (Prokaryotes > Bacteria > Enterobacteria > Kosakonia)
The steps and any description are KEGG's general ones. This genome's genes are matched to them by orthology.
Only part of this genome's gene assignments is listed here.
Class: Genetic Information Processing > Replication and repair

Base excision repair (BER) is the predominant DNA damage repair pathway for the processing of small base lesions, derived from oxidation and alkylation damages. BER is normally defined as DNA repair initiated by lesion-specific DNA glycosylases and completed by either of the two sub-pathways: short-patch BER where only one nucleotide is replaced and long-patch BER where 2-13 nucleotides are replaced. Each sub-pathway of BER relies on the formation of protein complexes that assemble at the site of the DNA lesion and facilitate repair in a coordinated fashion. This process of complex formation appears to provide an increase in specificity and efficiency to the BER pathway, thereby facilitating the maintenance of genome integrity by preventing the accumulation of highly toxic repair intermediates.

Genes:
- xthA (AAEY27_12845): exodeoxyribonuclease III [K01142; EC 3.1.11.2]
- nfo (AAEY27_07730): deoxyribonuclease IV [K01151; EC 3.1.21.2]
- tag (AAEY27_01000): DNA-3-methyladenine glycosylase I [K01246; EC 3.2.2.20]
- alkA (AAEY27_08080): DNA-3-methyladenine glycosylase II [K01247; EC 3.2.2.21]
- ligB (AAEY27_00575): DNA ligase (NAD+) [K01972; EC 6.5.1.2]
- ligA (AAEY27_06700): DNA ligase (NAD+) [K01972; EC 6.5.1.2]
- polA (AAEY27_21960): DNA polymerase I [K02335; EC 2.7.7.7]
- mutY (AAEY27_03950): A/G-specific adenine glycosylase [K03575; EC 3.2.2.31]
- ung (AAEY27_06025): uracil-DNA glycosylase [K03648; EC 3.2.2.27]
- mug (AAEY27_03425): double-stranded uracil-DNA glycosylase [K03649; EC 3.2.2.28]
- nei (AAEY27_15290): endonuclease VIII [K05522; EC 3.2.2.-, 4.2.99.18]
- recJ (AAEY27_04230): single-stranded-DNA-specific exonuclease [K07462; EC 3.1.-.-]
- mutM (AAEY27_00635): formamidopyrimidine-DNA glycosylase [K10563; EC 3.2.2.23, 4.2.99.18]
- nth (AAEY27_12325): endonuclease III [K10773; EC 3.2.2.-, 4.2.99.18]
